L-arginine degradation via ADI pathway in Nonomuraea deserti

Class: Amino-acid degradation. Proteins placed by automatic annotation (unreviewed entries).

Sub-pathway: carbamoyl phosphate from L-arginine
Step 1 of 2: arginine deiminase (EC 3.5.3.6). Genes: arcA (E1292_39860, A0A4R4UQL1), arcA (E1292_01655, A0A4R4W9S0)
  L-arginine + H2O = L-citrulline + NH4(+) [RHEA:19597]
